AMP biosynthesis via salvage pathway in Desulfacinum hydrothermale DSM 13146

Class: Purine metabolism. Proteins placed by automatic annotation (unreviewed entries).

Sub-pathway: AMP from ADP
Step 1 of 1: adenylate kinase (EC 2.7.4.3). Genes: adk (SAMN02746041_02542, A0A1W1XQ71)
  AMP + ATP = 2 ADP [RHEA:12973]
